A KEGG organism pathway
Organism: Mycolicibacterium litorale (Prokaryotes > Bacteria > Actinomycetota > Mycolicibacterium)
Projected from a reference pathway through KEGG orthologs, so not all of it need apply to this organism.
Only part of this genome's gene assignments is listed here.

Genes
- B1R94_26680: N-acetylmuramoyl-L-alanine amidase [K01448; EC 3.5.1.28]

The pathway described above: Cationic antimicrobial peptide (CAMP) resistance - Mycolicibacterium litorale
KEGG pathway mll01503
Class: Human Diseases > Drug resistance: antimicrobial
